Pathway: Pinene, camphor and geraniol degradation - Thermoactinomyces vulgaris
KEGG pathway tvu00907
Organism: Thermoactinomyces vulgaris (Prokaryotes > Bacteria > Bacilli > Thermoactinomyces)
The steps and any description are KEGG's general ones. This genome's genes are matched to them by orthology.
Class: Metabolism > Metabolism of terpenoids and polyketides

Reactions
3-Hydroxy-3-(4-methylpent-3-en-1-yl)glutaryl-CoA => 7-Methyl-3-oxo-6-octenoyl-CoA. 3-Hydroxy-3-(4-methylpent-3-en-1-yl)glutaryl-CoA <=> 7-Methyl-3-oxo-6-octenoyl-CoA + Acetate (R08090, EC 4.1.3.4). Catalysed by hydroxymethylglutaryl-CoA lyase: AB849_009415.
7-Methyl-3-oxo-6-octenoyl-CoA => 5-Methylhex-4-enoyl-CoA. 7-Methyl-3-oxo-6-octenoyl-CoA + CoA <=> 5-Methylhex-4-enoyl-CoA + Acetyl-CoA (R08091, EC 2.3.1.16). Catalysed by acetyl-CoA acyltransferase: AB849_000050, AB849_006445, AB849_011555.
(2E)-5-Methylhexa-2,4-dienoyl-CoA => 3-Hydroxy-5-methylhex-4-enoyl-CoA. (2E)-5-Methylhexa-2,4-dienoyl-CoA + H2O <=> 3-Hydroxy-5-methylhex-4-enoyl-CoA (R08093, EC 4.2.1.17). Catalysed by enoyl-CoA hydratase: AB849_007140.
5-Methyl-3-oxo-4-hexenoyl-CoA => 3-Methylcrotonyl-CoA. 5-Methyl-3-oxo-4-hexenoyl-CoA + CoA <=> 3-Methylcrotonyl-CoA + Acetyl-CoA (R08095, EC 2.3.1.16). Catalysed by acetyl-CoA acyltransferase: AB849_000050, AB849_006445, AB849_011555.
cis-2-Methyl-5-isopropylhexa-2,5-dienoyl-CoA => 3-Hydroxy-2,6-dimethyl-5-methylene-heptanoyl-CoA. cis-2-Methyl-5-isopropylhexa-2,5-dienoyl-CoA + H2O <=> 3-Hydroxy-2,6-dimethyl-5-methylene-heptanoyl-CoA (R06411, EC 4.2.1.17). Catalysed by enoyl-CoA hydratase: AB849_007140.
trans-2-Methyl-5-isopropylhexa-2,5-dienoyl-CoA => 3-Hydroxy-2,6-dimethyl-5-methylene-heptanoyl-CoA. trans-2-Methyl-5-isopropylhexa-2,5-dienoyl-CoA + H2O <=> 3-Hydroxy-2,6-dimethyl-5-methylene-heptanoyl-CoA (R06412, EC 4.2.1.17). Catalysed by enoyl-CoA hydratase: AB849_007140.
